Organism: Calotropis gigantea
Source: CgiganteaCyc enzyme list, placed on PMN pathways by enzyme name (computationally predicted pathway/genome database)

Reaction steps:
1. 2'-deoxyadenosine + ATP => H+ + dAMP + ADP (EC 2.7.1.74, 2.7.1.76, 2.7.1.145)
   enzyme: 2'-deoxyadenosine kinase, encoded by CAL_G013192
2. ATP + dAMP => ADP + dADP (EC 2.7.4.13, 2.7.4.11)
   no enzyme is linked to this step in the database
3. ATP + dADP => ADP + dATP (EC 2.7.4.6)
   no enzyme is linked to this step in the database
4. 2'-deoxyguanosine + ATP => H+ + dGMP + ADP (EC 2.7.1.74, 2.7.1.113, 2.7.1.145)
   enzyme: 2'-deoxyguanosine kinase, encoded by CAL_G013192
5. ATP + dGMP <=> ADP + dGDP (EC 2.7.4.13, 2.7.4.12)
   no enzyme is linked to this step in the database
6. ATP + dGDP => ADP + dGTP (EC 2.7.4.6)
   no enzyme is linked to this step in the database

Genes (1): CAL_G013192

The pathway described above is: purine deoxyribonucleosides salvage

Identifier: PWY-7224
Pathway class: Metabolic Clusters; Purine Nucleotide Salvage
Evidence in the reference record: experimental

Summary (from the reference record of this pathway):
General Background Deoxyribonucleotides are synthesised de novo at the diphosphate level through reduction of the 2’-hydroxyl group of the corresponding ribonucleotides (see adenosine deoxyribonucleotides de novo biosynthesis II and guanosine deoxyribonucleotides de novo biosynthesis II). This reduction is mediated by the key enzyme ribonucleoside-diphosphate reductase. The de novo synthesis of ribonucleotides is very expensive, and organisms have adapted to salvage potential precursors from their environment. Since nucleotides can not be imported into the cell due to the negative charge of the phosphate groups, salvage is limited to free bases and nucleosides. Salvage is very important for many types of organisms and cells. It has been shown that in quiescent or terminally differentiated mammalian cells, resting in the G0 phase, ribonucleotide reductase is not produced due to a block during transcription and the cells rely on salvage for deoxyribonucleotides for DNA repair [PMID 3044582, 1696835]. Similarly, the salvage pathway is the sole provider of deoxyribonucleotides to be used in DNA repair or mitochondrial DNA replication in G1 cells. The deoxyribonucleosides enter through the cell membrane by facilitated diffusion via a low affinity, high capacity, non-concentrative nucleoside carrier protein with a wide specificity, possessed by almost all animal cells [PMID 3048401]. The next step in the salvage pathway is the phosphorylation of the nucleosides to monophosphates. Once phosphorylation occurs, the nucleotides are trapped intracellularly due to their negative charge. About This Pathway The salvage of purine deoxynucleosides to deoxynucleotides is common, but not universal. For example, the yeast Saccharomyces cerevisiae does not have the enzymes that phosphorylate purine deoxynucleosides to deoxynucleoside monophopsphates, and thus is not able to utilize this salvage pathway. Mammalian cells contain four principal nucleoside kinase salvage enzymes, namely deoxycytidine kinase (DCK, EC 2.7.1.74), thymidine kinases 1 and 2 (TK1 and TK2, EC 2.7.1.21), and deoxyguanosine kinase (DGUOK, EC 2.7.1.113). In addition, adenosine kinase (ADK, EC 2.7.1.20) should also be considered a deoxyribonucleoside salvage enzyme, because it is can phosphorylate 2'-deoxyadenosine, although with much lower efficiency that the other enzymes [PMID 7494863]. The phosphorylation of purine deoxyribonucleosides in mammalian cells is mediated predominantly by two of these enzymes, the cytosolic deoxycytidine kinase (DCK) and the mitochondrial deoxyguanosine kinase (DGUOK). The mitochondrial deoxyguanosine kinase is responsible for phosphorylation of purine deoxyribonucleosides in the mitochondrial matrix. It phosphorylate 2'-deoxyguanosine and 2'-deoxyinosine with high affinity (Km < 25 μM) and 2'-deoxyadenosine with lower affinity (Km > 60 μM) [PMID 6295492]. Despite of its name, deoxycytidine kinase catalyzes the phosphorylation of not only 2'-deoxycytidine but also 2'-deoxyadenosine and 2'-deoxyguanosine [PMID 3030413, 7494863]. The enzyme can utilize either ATP or UTP as phosphoryl donors, and based on comparison of in vitro kinetic data of cytarabine phosphorylation by both compounds it has been suggested that UTP is the in vivo relevant donor [PMID 2021937, 1406603]. While there do not appear to exist dedicated enzymes that catalyze the phosphorylation of deoxyribonucleoside 5'-monophosphates to the diphosphate form, the enzymes that catalyze the phosphorylation of ribonucleoside monophosphates, namely adenylate kinase (EC 2.7.4.3) and guanylate kinase (EC 2.7.4.8), appear to also catalyze the reaction with the deoxynucleotides in all species studied so far [PMID 11008000]. Once the diphosphate forms are generated, they are phosphorylated to the triphosphate forms by the broad-substrate range nucleoside-diphosphate kinase (EC 2.7.4.6) [PMID 1659321, 12009894].
